AGORA2 Actinobacillus pleuropneumoniae serovar 9 str CVJ13261: Starch and sucrose metabolism
Organism: Actinobacillus pleuropneumoniae serovar 9 str CVJ13261
17 reactions and 12 genes.

reaction | equation | compartment | EC | gene rule | PMID
Amylomaltase (maltotriose) | Maltose + maltotriose => D-glucose + Maltotetraose | cytosol | 2.4.1.25 | APPSER9_RS06675 | -
Sucrose:sucrose 1F-beta-D-fructosyltransferase | 2 Sucrose <=> 1F-beta-D-Fructosylsucrose + D-glucose | cytosol | - | WP_026042304.1 | -
Amylomaltase (maltotetraose) | Maltose + Maltotetraose => D-glucose + maltopentaose | cytosol | 2.4.1.25 | APPSER9_RS06675 | -
Amylomaltase (maltopentaose) | Maltose + maltopentaose => D-glucose + Maltohexaose | cytosol | 2.4.1.25 | APPSER9_RS06675 | -
Amylomaltase (maltohexaose) | Maltose + Maltohexaose => D-glucose + maltoheptaose | cytosol | 2.4.1.25 | APPSER9_RS06675 | -
Maltodextrin phosphorylase (maltoheptaose) | maltoheptaose + phosphate <=> D-Glucose 1-phosphate + Maltohexaose | cytosol | 2.4.1.1 | APPSER9_RS06635 | -
3 phospho D glyceroyl phosphate alpha D glucose 1 phosphate 6 phosphotransferase | 3-Phospho-D-glyceroyl phosphate + D-Glucose 1-phosphate => 3-Phospho-D-glycerate + Alpha-D-Glucose 1,6-bisphosphate | cytosol | - | APPSER9_RS06070 | -
D Glucose 1 phosphate D glucose 1 phosphate 6 phosphotransferase irreversible | 2 D-Glucose 1-phosphate + H+ => Alpha-D-Glucose 1,6-bisphosphate + D-glucose | cytosol | - | WP_005604735.1 | -
Maltodextrin phosphorylase (maltopentaose) | maltopentaose + phosphate <=> D-Glucose 1-phosphate + Maltotetraose | cytosol | 2.4.1.1 | APPSER9_RS06635 | -
Maltodextrin phosphorylase (maltohexaose) | Maltohexaose + phosphate <=> D-Glucose 1-phosphate + maltopentaose | cytosol | 2.4.1.1 | APPSER9_RS06635 | -
beta-glucoside kinase, cellobiose kinase | ATP + cellobiose => 6-Phospho-beta-D-glucosyl-(1,4)-D-glucose + ADP + H+ | cytosol | - | APPSER9_RS00695 | -
beta-fructofuranosidase | H2O + Sucrose 6-phosphate => D-Fructose + D-Glucose 6-phosphate | cytosol | 3.2.1.26 | - | -
glycogen synthase (ADPGlc) | ADP alpha-D-glucoside(2-) => ADP + Glycogen + H+ | cytosol | 2.4.1.21 | APPSER9_RS01815 | -
glycogen phosphorylase | Glycogen + phosphate => D-Glucose 1-phosphate | cytosol | - | APPSER9_RS06635 or (APPSER9_RS01820 or DRF63_RS01875 [WP_005596322.1] or glgP [WP_005598208.1]) | -
Alpha-Glucosidase | H2O + Maltose => 2 D-glucose | cytosol | 3.2.1.20 | APPSER9_RS10910 | -
maltose-6-phosphate hydrolase | H2O + Maltose 6-phosphate => D-Glucose 6-phosphate + D-glucose | cytosol | 3.2.1.122 | - | -
UDPglucose Pyrophosphohydrolase | H2O + UDPglucose => D-Glucose 1-phosphate + 2 H+ + UMP | cytosol | 3.6.1.45, 3.6.1.8, 3.6.1.9 | APPSER9_RS04010 | -

Genes: APPSER9_RS06675, APPSER9_RS00695, APPSER9_RS06070, WP_005604735.1, APPSER9_RS06635, APPSER9_RS01820, DRF63_RS01875, glgP, APPSER9_RS01815, APPSER9_RS10910, WP_026042304.1, APPSER9_RS04010